Anaplerotic Reactions in Streptomyces noursei ATCC 11455
Subsystem of EMBL GEMs Streptomyces noursei ATCC 11455, a genome-scale metabolic model of Streptomyces noursei ATCC 11455. It holds 7 reactions and 8 genes.
The model file names no subsystems; reactions are grouped by the subsystem or pathway that their identifiers have in BiGG, VMH, KEGG or MetaCyc, so a group may be only a fragment of its pathway.

reaction | equation | compartment | EC | gene rule | PMID
Malate synthase | Acetyl-CoA + Glyoxylate + H2O -> CoA + H+ + L-Malate | cytosol | 2.3.3.9 | WP_067345953.1 | -
Malic enzyme (NAD) | L-Malate + NAD+ -> CO2 + NADH + Pyruvate | cytosol | 1.1.1.39 | WP_067347015.1 | -
Malic enzyme (NADP) | L-Malate + NADP+ -> CO2 + NADPH + Pyruvate | cytosol | 1.1.1.40 | WP_067347015.1 or WP_067350988.1 | -
Inorganic diphosphatase | H2O + Diphosphate -> H+ + 2 Phosphate | cytosol | 3.6.1.1 | JNO44_RS24425 [WP_039634169_1] or WP_067348321.1 or WP_079142854.1 | -
Inorganic triphosphatase | H2O + Inorganic triphosphate -> H+ + Phosphate + Diphosphate | cytosol | 3.6.1.25 | WP_067348321.1 | -
Phosphoenolpyruvate carboxylase | CO2 + H2O + Phosphoenolpyruvate -> H+ + Oxaloacetate + Phosphate | cytosol | 4.1.1.31 | WP_067350591.1 | -
Phosphoenolpyruvate carboxykinase | ATP + Oxaloacetate -> ADP + CO2 + Phosphoenolpyruvate | cytosol | 4.1.1.49 | WP_067347379.1 | -

Genes: WP_067345953.1, WP_067347015.1, WP_067350988.1, JNO44_RS24425, WP_067348321.1, WP_079142854.1, WP_067350591.1, WP_067347379.1